Bacteriochlorophyll biosynthesis in Pelodictyon phaeoclathratiforme BU-1

Class: Porphyrin-containing compound metabolism. Proteins placed by automatic annotation (unreviewed entries).

Member: magnesium chelatase (EC 6.6.1.1). Genes: Ppha_1795 (B4SBH3), Ppha_1796 (B4SBH4)
  protoporphyrin IX + Mg(2+) + ATP + H2O = Mg-protoporphyrin IX + ADP + phosphate + 3 H(+) [RHEA:13961]
Other members. Genes: Ppha_0177 (B4SB94)
